Chorismate biosynthesis in Thioalkalivibrio nitratireducens DSM 14787

Class: Metabolic intermediate biosynthesis. Proteins placed by automatic annotation (unreviewed entries).

Sub-pathway: chorismate from D-erythrose 4-phosphate and phosphoenolpyruvate
Step 1 of 7: 3-deoxy-7-phosphoheptulonate synthase (EC 2.5.1.54). Genes: aroG [H] (TVNIR_2627, L0DYZ2)
  D-erythrose 4-phosphate + phosphoenolpyruvate + H2O = 7-phospho-2-dehydro-3-deoxy-D-arabino-heptonate + phosphate [RHEA:14717]
Step 2 of 7: 3-dehydroquinate synthase (EC 4.2.3.4). Genes: aroB [H] (TVNIR_3479, L0DZT6)
  7-phospho-2-dehydro-3-deoxy-D-arabino-heptonate = 3-dehydroquinate + phosphate [RHEA:21968]
Step 4 of 7: shikimate dehydrogenase (NADP(+)) (EC 1.1.1.25). Genes: aroE [H] (TVNIR_0408, L0DSX5)
  shikimate + NADP(+) = 3-dehydroshikimate + NADPH + H(+) [RHEA:17737]
Step 5 of 7: shikimate kinase (EC 2.7.1.71). Genes: aroK [H] (TVNIR_3465, L0E387)
  shikimate + ATP = 3-phosphoshikimate + ADP + H(+) [RHEA:13121]
Step 6 of 7: 3-phosphoshikimate 1-carboxyvinyltransferase (EC 2.5.1.19). Genes: aroA [H] (TVNIR_1808, L0DV42)
  3-phosphoshikimate + phosphoenolpyruvate = 5-O-(1-carboxyvinyl)-3-phosphoshikimate + phosphate [RHEA:21256]
Step 7 of 7: chorismate synthase (EC 4.2.3.5). Genes: aroC [H] (TVNIR_3140, L0E0K5)
  5-O-(1-carboxyvinyl)-3-phosphoshikimate = chorismate + phosphate [RHEA:21020]
